Pathway: DNA replication - Neisseria wadsworthii
KEGG pathway nwd03030
Organism: Neisseria wadsworthii (Prokaryotes > Bacteria > Betaproteobacteria > Neisseria)
The steps and any description are KEGG's general ones. This genome's genes are matched to them by orthology.
Class: Genetic Information Processing > Replication and repair

[Genes]
- H3L96_03590: 3'-5' exonuclease [K02342; EC 2.7.7.7]
- H3L96_06415: 3'-5' exonuclease [K02342; EC 2.7.7.7]
- dnaQ (H3L96_11915): DNA polymerase III subunit epsilon [K02342; EC 2.7.7.7]
- dnaE (H3L96_02715): DNA polymerase III subunit alpha [K02337; EC 2.7.7.7]
- dnaX (H3L96_07520): DNA polymerase III subunit gamma/tau [K02343; EC 2.7.7.7]
- H3L96_01985: DNA polymerase III subunit delta' [K02341; EC 2.7.7.7]
- H3L96_08835: DNA polymerase III subunit delta [K02340; EC 2.7.7.7]
- H3L96_11725: DNA polymerase III subunit chi [K02339; EC 2.7.7.7]
- H3L96_00010: DNA polymerase III subunit beta [K02338; EC 2.7.7.7]
- dnaB (H3L96_08125): replicative DNA helicase [K02314; EC 5.6.2.3]
- H3L96_07380: DNA primase [K02316; EC 2.7.7.101]
- ssb (H3L96_08070): single-stranded DNA-binding protein [K03111]
- rnhA (H3L96_00830): ribonuclease HI [K03469; EC 3.1.26.4]
- rnhB (H3L96_01340): ribonuclease HII [K03470; EC 3.1.26.4]
- polA (H3L96_05270): DNA polymerase I [K02335; EC 2.7.7.7]
- ligA (H3L96_05905): NAD-dependent DNA ligase LigA [K01972; EC 6.5.1.2]
